5,6,7,8-tetrahydromethanopterin biosynthesis in Haloferax litoreum

Class: Cofactor biosynthesis. Proteins placed by automatic annotation (unreviewed entries).

Member: GTP cyclohydrolase IV (EC 3.5.4.39). Genes: mptA (GJR96_08165, A0A6A8GJQ2)
  GTP + H2O = 7,8-dihydroneopterin 2',3'-cyclic phosphate + formate + diphosphate + H(+) [RHEA:25860]
Member: beta-ribofuranosylphenol 5'-phosphate synthase (EC 2.4.2.54). Genes: GJR96_10005 (A0A6A8GJM7)
  5-phospho-alpha-D-ribose 1-diphosphate + 4-hydroxybenzoate + H(+) = 4-(beta-D-ribofuranosyl)phenol 5'-phosphate + CO2 + diphosphate [RHEA:48556]
